A KEGG organism pathway
Organism: Shewanella glacialimarina (Prokaryotes > Bacteria > other Gammaproteobacteria > Shewanella)
Projected from a reference pathway through KEGG orthologs, so not all of it need apply to this organism.

## Reaction sequence 1
1) L-Glutamate => L-Glutamyl-tRNA(Glu). tRNA(Glu) + L-Glutamate + ATP <=> L-Glutamyl-tRNA(Glu) + Diphosphate + AMP (R05578, EC 6.1.1.17). Catalysed by glutamyl-tRNA synthetase: gltX (FJ709_12450).
2) L-Glutamyl-tRNA(Glu) => (S)-4-Amino-5-oxopentanoate. L-Glutamyl-tRNA(Glu) + NADPH + H+ <=> (S)-4-Amino-5-oxopentanoate + tRNA(Glu) + NADP+ (R04109, EC 1.2.1.70). Catalysed by glutamyl-tRNA reductase: hemA (FJ709_04305).
3) (S)-4-Amino-5-oxopentanoate => 5-Aminolevulinate. 5-Aminolevulinate <=> (S)-4-Amino-5-oxopentanoate (R02272, EC 5.4.3.8). Catalysed by glutamate-1-semialdehyde 2,1-aminomutase: hemL (FJ709_14520).
4) 5-Aminolevulinate => Porphobilinogen. 2 5-Aminolevulinate <=> Porphobilinogen + 2 H2O (R00036, EC 4.2.1.24). Catalysed by porphobilinogen synthase: hemB (FJ709_17465).
5) Porphobilinogen => Hydroxymethylbilane. 4 Porphobilinogen + H2O <=> Hydroxymethylbilane + 4 Ammonia (R00084, EC 2.5.1.61). Catalysed by hydroxymethylbilane synthase: hemC (FJ709_02100).
6) Hydroxymethylbilane => Uroporphyrinogen III. Hydroxymethylbilane <=> Uroporphyrinogen III + H2O (R03165, EC 4.2.1.75). Catalysed by uroporphyrinogen-III synthase: FJ709_02095.
7) Uroporphyrinogen III => Coproporphyrinogen III. Uroporphyrinogen III <=> Coproporphyrinogen III + 4 CO2 (R03197, EC 4.1.1.37). Catalysed by uroporphyrinogen decarboxylase: hemE (FJ709_17385).
8) Coproporphyrinogen III => Protoporphyrinogen IX. Coproporphyrinogen III + Oxygen <=> Protoporphyrinogen IX + 2 CO2 + 2 H2O (R03220, EC 1.3.3.3). Catalysed by coproporphyrinogen III oxidase: hemF (FJ709_00165). Alternatively: Coproporphyrinogen III + 2 S-Adenosyl-L-methionine <=> Protoporphyrinogen IX + 2 CO2 + 2 L-Methionine + 2 5'-Deoxyadenosine (R06895, EC 1.3.98.3). Catalysed by oxygen-independent coproporphyrinogen III oxidase: hemN (FJ709_00240).
9) Protoporphyrinogen IX => Protoporphyrin. Protoporphyrinogen IX + 3 Quinone <=> Protoporphyrin + 3 Hydroquinone (R09489, EC 1.3.5.3). Catalysed by menaquinone-dependent protoporphyrinogen oxidase: hemG (FJ709_00100), hemG (FJ709_00110), hemG (FJ709_03795).
10) Protoporphyrin => Heme. Protoporphyrin + Fe2+ <=> Heme + 2 H+ (R00310, EC 4.98.1.1). Catalysed by protoporphyrin/coproporphyrin ferrochelatase: FJ709_05255.

## Reaction sequence 2 (genes listed for only part of it)
1) Cob(II)yrinate a,c diamide => Adenosyl cobyrinate a,c diamide. 2 ATP + 2 Cob(II)yrinate a,c diamide + [Reduced NADPH---hemoprotein reductase] <=> 2 Triphosphate + 2 Adenosyl cobyrinate a,c diamide + [Oxidized NADPH---hemoprotein reductase] (R12184, EC 2.5.1.17). Catalysed by cob(I)alamin adenosyltransferase: cobO (FJ709_04010).
2) Adenosyl cobyrinate a,c diamide => Adenosyl cobyrinate hexaamide. Adenosyl cobyrinate a,c diamide + 4 L-Glutamine + 4 ATP + 4 H2O <=> Adenosyl cobyrinate hexaamide + 4 L-Glutamate + 4 Orthophosphate + 4 ADP (R05225, EC 6.3.5.10). Catalysed by adenosylcobyric acid synthase: FJ709_04005.
3) Adenosyl cobyrinate hexaamide => Adenosyl cobinamide. ATP + Adenosyl cobyrinate hexaamide + (R)-1-Aminopropan-2-ol <=> ADP + Orthophosphate + Adenosyl cobinamide (R07302, EC 6.3.1.10). Catalysed by adenosylcobinamide-phosphate synthase: FJ709_14450.
4) Adenosyl cobinamide => Adenosyl cobinamide phosphate. Adenosyl cobinamide + ATP <=> Adenosyl cobinamide phosphate + ADP (R05221, EC 2.7.1.156). Catalysed by adenosylcobinamide kinase / adenosylcobinamide-phosphate guanylyltransferase: cobU (FJ709_04000). Alternatively: Adenosyl cobinamide + GTP <=> Adenosyl cobinamide phosphate + GDP (R06558, EC 2.7.1.156). Catalysed by adenosylcobinamide kinase / adenosylcobinamide-phosphate guanylyltransferase: cobU.
  Alternative to steps 3-4: Adenosyl cobyrinate hexaamide => Adenosyl cobinamide phosphate. Adenosyl cobyrinate hexaamide + D-1-Aminopropan-2-ol O-phosphate + ATP <=> Adenosyl cobinamide phosphate + ADP + Orthophosphate (R06529, EC 6.3.1.10). Catalysed by adenosylcobinamide-phosphate synthase: FJ709_14450.
5) Adenosyl cobinamide phosphate => Adenosine-GDP-cobinamide. Adenosyl cobinamide phosphate + GTP <=> Adenosine-GDP-cobinamide + Diphosphate (R05222, EC 2.7.7.62). Catalysed by adenosylcobinamide kinase / adenosylcobinamide-phosphate guanylyltransferase: cobU.
6) New starting compound: Dimethylbenzimidazole => N1-(5-Phospho-alpha-D-ribosyl)-5,6-dimethylbenzimidazole. Nicotinate D-ribonucleotide + Dimethylbenzimidazole <=> Nicotinate + N1-(5-Phospho-alpha-D-ribosyl)-5,6-dimethylbenzimidazole + H+ (R04148, EC 2.4.2.21). Catalysed by nicotinate-nucleotide--dimethylbenzimidazole phosphoribosyltransferase: cobT (FJ709_03990).
7) N1-(5-Phospho-alpha-D-ribosyl)-5,6-dimethylbenzimidazole => alpha-Ribazole. Reaction R04594. No gene is listed for this step.
8) Adenosine-GDP-cobinamide + alpha-Ribazole => Cobamide coenzyme. Cobamide coenzyme + GMP <=> Adenosine-GDP-cobinamide + alpha-Ribazole (R05223, EC 2.7.8.26). Catalysed by adenosylcobinamide-GDP ribazoletransferase: FJ709_03995.

## Reaction sequence 3 (genes listed for only part of it)
1) L-Glutamyl-tRNA(Glu) => (S)-4-Amino-5-oxopentanoate. Reaction R04109 (hemA), as in step 2 of reaction sequence 1.
2) (S)-4-Amino-5-oxopentanoate => 5-Aminolevulinate. Reaction R02272 (hemL), as in step 3 of reaction sequence 1.
3) 5-Aminolevulinate => Porphobilinogen. Reaction R00036 (hemB), as in step 4 of reaction sequence 1.
4) Porphobilinogen => Hydroxymethylbilane. Reaction R00084 (hemC), as in step 5 of reaction sequence 1.
5) Hydroxymethylbilane => Uroporphyrinogen III. Reaction R03165 (FJ709_02095), as in step 6 of reaction sequence 1.
6) Uroporphyrinogen III => Precorrin 2. 2 S-Adenosyl-L-methionine + Uroporphyrinogen III <=> 2 S-Adenosyl-L-homocysteine + Precorrin 2 (R03194, EC 2.1.1.107). Catalysed by uroporphyrin-III C-methyltransferase: cobA (FJ709_03420), cobA (FJ709_06700); uroporphyrin-III C-methyltransferase: FJ709_02090.
7) Precorrin 2 => Sirohydrochlorin. Precorrin 2 + NAD+ <=> Sirohydrochlorin + NADH + H+ (R03947, EC 1.3.1.76). Catalysed by precorrin-2 dehydrogenase: FJ709_05570.
8) Sirohydrochlorin => Siroheme. Reaction R02864. No gene is listed for this step.

## Further reactions
  Coproporphyrin III => Fe-coproporphyrin III. Fe-coproporphyrin III + 2 H+ <=> Coproporphyrin III + Fe2+ (R11329, EC 4.99.1.9). Catalysed by protoporphyrin/coproporphyrin ferrochelatase: FJ709_05255.
  Cob(I)yrinate a,c diamide => Adenosyl cobyrinate a,c diamide. Cob(I)yrinate a,c diamide + ATP <=> Adenosyl cobyrinate a,c diamide + Triphosphate (R05220, EC 2.5.1.17). Catalysed by cob(I)alamin adenosyltransferase: cobO.
  Uroporphyrinogen I => Coproporphyrinogen I. Uroporphyrinogen I <=> Coproporphyrinogen I + 4 CO2 (R04972, EC 4.1.1.37). Catalysed by uroporphyrinogen decarboxylase: hemE.
  Fe2+ => Fe3+. Oxygen + 4 Fe2+ + 4 H+ <=> 4 Fe3+ + 2 H2O (R00078, EC 1.16.3.1). Catalysed by bacterioferritin: bfr (FJ709_14835), bfr (FJ709_14840).
  Heme => Heme O. Heme + H2O + trans,trans-Farnesyl diphosphate <=> Heme O + Diphosphate (R07411, EC 2.5.1.141). Catalysed by heme o synthase: FJ709_18435.
  Heme O => Heme A. Heme O + H2O + 2 Acceptor <=> Heme A + 2 Reduced acceptor (R07412, EC 1.17.99.9). Catalysed by heme a synthase: FJ709_18430.
  Heme => Biliverdin-IX-delta + Fe2+. Heme + 3 Reduced acceptor + 3 Oxygen <=> Biliverdin-IX-delta + CO + Fe2+ + 3 Acceptor + 3 H2O (R11816, EC 1.14.99.58). Catalysed by heme oxygenase (biliverdin-IX-beta and delta-forming): hutZ (FJ709_16705).
  Heme => Biliverdin-IX-beta + Fe2+. Heme + 3 Reduced acceptor + 3 Oxygen <=> Biliverdin-IX-beta + CO + Fe2+ + 3 Acceptor + 3 H2O (R11817, EC 1.14.99.58). Catalysed by heme oxygenase (biliverdin-IX-beta and delta-forming): hutZ.
  Cob(I)alamin => Cobamide coenzyme. ATP + Cob(I)alamin <=> Triphosphate + Cobamide coenzyme (R01492, EC 2.5.1.17). Catalysed by cob(I)alamin adenosyltransferase: cobO.
  Cobinamide => Adenosyl cobinamide. ATP + Cobinamide <=> Triphosphate + Adenosyl cobinamide (R07268, EC 2.5.1.17). Catalysed by cob(I)alamin adenosyltransferase: cobO.

## Compounds on the reference map, across all species
L-Glutamate; Heme; Glycine; L-Threonine; Cobamide coenzyme; 5-Aminolevulinate; Bilirubin; Biliverdin; Cytochrome c; Cob(II)alamin; Siroheme; Cob(I)alamin; Porphobilinogen; Aquacob(III)alamin; Hydroxymethylbilane; Uroporphyrinogen III; Protoporphyrinogen IX; Hemoglobin; Chlorophyllide; Protoporphyrin; Precorrin 2; Uroporphyrin III; 4,5-Dioxopentanoate; Cyanocobalamin; Protochlorophyllide; L-Glutamyl-tRNA(Glu); Transferrin[Fe(II)]2; Dimethylbenzimidazole; Transferrin[Fe(III)]2; (R)-1-Aminopropan-2-ol; Coproporphyrinogen III; Aminoimidazole ribotide; Magnesium protoporphyrin; (S)-4-Amino-5-oxopentanoate; D-1-Aminopropan-2-ol O-phosphate; Magnesium protoporphyrin monomethyl ester; N1-(5-Phospho-alpha-D-ribosyl)-5,6-dimethylbenzimidazole; Chlorophyll a; Chlorophyll b; Uroporphyrinogen I; Uroporphyrin I; Coproporphyrinogen I; Coproporphyrin I; Coproporphyrin III; Precorrin 3A; Cobyrinate; Cobinamide; alpha-Ribazole; Coenzyme F430; Sirohydrochlorin; Apoferritin; Apotransferrin; Oxyhemoglobin; Myoglobin; Cytochrome a; Catalase; Peroxidase; (3Z)-Phycocyanobilin; Bilirubin beta-diglucuronide; L-Urobilinogen; I-Urobilinogen; D-Urobilinogen; L-Urobilin; Urobilin; D-Urobilin; Pheophytin a; Bacteriopheophytin; (3Z)-Phycoerythrobilin; (3Z)-Phytochromobilin; Precorrin 6Y; Precorrin 6X; Hydrogenobyrinate; Precorrin 3B; Precorrin 4; Precorrin 8X; Precorrin 5; Hydrogenobyrinate a,c diamide; Cob(II)yrinate a,c diamide; Cob(I)yrinate a,c diamide; Adenosyl cobyrinate a,c diamide; Adenosyl cobyrinate hexaamide; Adenosyl cobinamide; Adenosyl cobinamide phosphate; Adenosine-GDP-cobinamide; Bacteriochlorophyll a; Bacteriochlorophyll b; Cobalt-sirohydrochlorin; Cobalt-precorrin 4; Cobalt-precorrin 6; Cobalt-dihydro-precorrin 6; Cobalt-precorrin 8; 15,16-Dihydrobiliverdin; 13(1)-Hydroxy-magnesium-protoporphyrin IX 13-monomethyl ester; 13(1)-Oxo-magnesium-protoporphyrin IX 13-monomethyl ester; Divinylprotochlorophyllide; Divinyl chlorophyllide a; Divinylchlorophyll a; Zn-Bacteriochlorophyll a; L-Threonine O-3-phosphate; Fe2+; Fe3+; Heme A; Heme O; Cobalt-precorrin 5A; Cobalt-precorrin 5B; Cobalt-precorrin 7; 7(1)-Hydroxychlorophyllide a; Chlorophyllide b; Cobalt-factor III; Pheophorbide a; Red chlorophyll catabolite; Pyropheophorbide a; Primary fluorescent chlorophyll catabolite; 7(1)-Hydroxychlorophyll a; 3-Vinylbacteriochlorophyllide a; 3-Hydroxyethylbacteriochlorophyllide a; 3-Hydroxyethylchlorophyllide a; Bacteriochlorophyllide a; Bacteriochlorophyllide b; 8-Ethyl-12-methyl-3-vinylbacteriochlorophyllide d; Bacteriochlorophyllide d; Bacteriochlorophyllide c; Bacteriochlorophyll d; Bacteriochlorophyll c; Ferritin; 5-Oxo-delta-bilirubin; Geranylgeranyl bacteriochlorophyllide a; Fe-coproporphyrin III; 8,12-Diethyl-3-vinylbacteriochlorophyllide d; 12-Ethyl-8-propyl-3-vinylbacteriochlorophyllide d; 12-Ethyl-8-isobutyl-3-vinylbacteriochlorophyllide d; 8-Ethyl-12-methylbacteriochlorophyllide d; 8,12-Diethylbacteriochlorophyllide d; 12-Ethyl-8-propylbacteriochlorophyllide d; 12-Ethyl-8-isobutylbacteriochlorophyllide d; Geranylgeranyl bacteriochlorophyllide b; Nickel-sirohydrochlorin; Nickel-sirohydrochlorin a,c-diamide; 15,17(3)-Seco-F430-17(3)-acid; Bacteriochlorophyllide e; Biliverdin-IX-delta; Biliverdin-IX-beta; 5-Hydroxybenzimidazole; 12,18-Didecarboxysiroheme; Dihydro-heme d1; Heme d1; 5-Methoxybenzimidazole; 5-Methoxy-6-methylbenzimidazole

The pathway described above: Porphyrin metabolism - Shewanella glacialimarina
KEGG pathway sgla00860
Class: Metabolism > Metabolism of cofactors and vitamins

Porphyrins are a group of chemical compounds with the backbone ring structure consisting of four linked pyrrole units. Metal complexes of porphyrins, as well as those of corrinoids with the one-carbon shorter ring structure, play important biological roles. They include iron-containing heme, magnesium-containing chlorophyll, nickel-containing coenzyme F430 and cobalt-containing cobamide (such as vitamin B12 coenzyme) as shown in this map.

## Modules complete in this genome
  Heme biosynthesis, plants and bacteria, glutamate => heme (M00121)

## Related pathways
  Purine metabolism; Alanine, aspartate and glutamate metabolism; Glycine, serine and threonine metabolism; Riboflavin metabolism
